# Nucleotide metabolism > purines > catabolism > ureidoglycine aminohydrolase

Organism: Triticum aestivum
Source: MapMan bin assignment (PLAZA 5.0)

Genes assigned to this bin (3):
- LOC123039206 (probable (S)-ureidoglycine aminohydrolase)
- LOC123052732 (probable (S)-ureidoglycine aminohydrolase)
- LOC123188573 (probable (S)-ureidoglycine aminohydrolase)

Identifier: 6.1.5.9
Parent bin: Nucleotide metabolism > purines > catabolism
